Betaine biosynthesis via choline pathway in Pachycephala philippinensis

Class: Amine and polyamine biosynthesis. Proteins placed by automatic annotation (unreviewed entries).

Sub-pathway: betaine aldehyde from choline (cytochrome c reductase route)
Step 1 of 1: choline dehydrogenase (EC 1.1.99.1). Genes: Chdh (PACPHI_R11063, A0A7K9PYA0)
  choline + A = betaine aldehyde + AH2 [RHEA:17433]
